MapMan bin: Carbohydrate metabolism > starch metabolism > biosynthesis > starch synthase activities > starch synthase (SSIII)
Species: Chenopodium quinoa
Database: MapMan bin assignment (MapMan store resource 546)
Identifier: 3.2.2.4.3
Parent bin: Carbohydrate metabolism > starch metabolism > biosynthesis > starch synthase activities

Genes assigned to this bin (3):
- aur62044272-ra
- aur62012712-ra
- aur62021943-ra
